Isopentenyl diphosphate biosynthesis via DXP pathway in Rothia amarae

Class: Isoprenoid biosynthesis. Proteins placed by automatic annotation (unreviewed entries).

Sub-pathway: isopentenyl diphosphate from 1-deoxy-D-xylulose 5-phosphate
Step 1 of 6: 1-deoxy-D-xylulose-5-phosphate reductoisomerase (EC 1.1.1.267). Genes: dxr (IDM48_08130, A0A7H2BI65)
  2-C-methyl-D-erythritol 4-phosphate + NADP(+) = 1-deoxy-D-xylulose 5-phosphate + NADPH + H(+) [RHEA:13717]
Step 2 of 6: 2-C-methyl-D-erythritol 4-phosphate cytidylyltransferase (EC 2.7.7.60). Genes: ispD (IDM48_09505, A0A7H2BN20)
  2-C-methyl-D-erythritol 4-phosphate + CTP + H(+) = 4-CDP-2-C-methyl-D-erythritol + diphosphate [RHEA:13429]
Step 3 of 6: 4-(cytidine 5'-diphospho)-2-C-methyl-D-erythritol kinase (EC 2.7.1.148). Genes: ispE (IDM48_08805, A0A7H2BIH6)
  4-CDP-2-C-methyl-D-erythritol + ATP = 4-CDP-2-C-methyl-D-erythritol 2-phosphate + ADP + H(+) [RHEA:18437]
Step 4 of 6: 2-C-methyl-D-erythritol 2,4-cyclodiphosphate synthase (EC 4.6.1.12). Genes: ispF (IDM48_09500, A0A7H2BIU8)
  4-CDP-2-C-methyl-D-erythritol 2-phosphate = 2-C-methyl-D-erythritol 2,4-cyclic diphosphate + CMP [RHEA:23864]
Step 5 of 6: (E)-4-hydroxy-3-methylbut-2-enyl-diphosphate synthase (flavodoxin) (EC 1.17.7.3). Genes: ispG (IDM48_08100, A0A7H2BI60)
  (2E)-4-hydroxy-3-methylbut-2-enyl diphosphate + oxidized [flavodoxin] + H2O + 2 H(+) = 2-C-methyl-D-erythritol 2,4-cyclic diphosphate + reduced [flavodoxin] [RHEA:43604]
Step 6 of 6: 4-hydroxy-3-methylbut-2-enyl diphosphate reductase (EC 1.17.7.4). Genes: ispH (IDM48_03545, A0A7H2BLF3)
  isopentenyl diphosphate + 2 oxidized [2Fe-2S]-[ferredoxin] + H2O = (2E)-4-hydroxy-3-methylbut-2-enyl diphosphate + 2 reduced [2Fe-2S]-[ferredoxin] + 2 H(+) [RHEA:24488]
  dimethylallyl diphosphate + 2 oxidized [2Fe-2S]-[ferredoxin] + H2O = (2E)-4-hydroxy-3-methylbut-2-enyl diphosphate + 2 reduced [2Fe-2S]-[ferredoxin] + 2 H(+) [RHEA:24825]
